Fructose and mannose metabolism in Geoalkalibacter ferrihydriticus DSM 17813
Subsystem of EMBL GEMs Geoalkalibacter ferrihydriticus DSM 17813, a genome-scale metabolic model of Geoalkalibacter ferrihydriticus DSM 17813. It holds 3 reactions and 2 genes.
The model file names no subsystems; reactions are grouped by the subsystem or pathway that their identifiers have in BiGG, VMH, KEGG or MetaCyc, so a group may be only a fragment of its pathway.

1. D Fructose 1 phosphate D glyceraldehyde 3 phosphate lyase (FBA2), EC 4.1.2.13
   D-Fructose 1-phosphate <=> Dihydroxyacetone phosphate + D-Glyceraldehyde  (cytosol)

2. Mannose 1 phosphate guanylyltransferase (MAN1PT), EC 2.7.7.13
   GTP + H+ + D-Mannose 1-phosphate => GDP-D-mannose + Diphosphate  (cytosol)
   Genes: WP_040100363.1

3. D sorbitol dehydrogenase  D fructose producing (SBTD_D2), EC 1.1.1.15
   NAD+ + D-Sorbitol => D-Fructose + H+ + NADH  (cytosol)
   Genes: WP_040101179.1